Non-phosphorylated Entner-Doudoroff pathway in Scandinavium goeteborgense CCUG 66741

Genome GCF_003935895.2 (Gammaproteobacteria); 9 of 11 orthologous groups present.

- Gdh, Glucose 1-dehydrogenase (COG1063; EC 1.1.1.47): A8O29_RS01145 (WP_125354670.1, 341 aa), A8O29_RS11250 (WP_125354472.1, 339 aa), A8O29_RS12890 (WP_125353907.1, 350 aa)
  (1) D-glucose + NADP(+) = D-glucono-1,5-lactone + NADPH + H(+). (2) D-glucose + NAD(+) = D-glucono-1,5-lactone + NADH + H(+)
- Gnl, Gluconolactonase (COG3386; EC 3.1.1.17): A8O29_RS05850 (WP_125352732.1, 290 aa)
  D-glucono-1,5-lactone + H2O = D-gluconate + H(+)
- GntK, Gluconate kinase (COG3265; EC 2.7.1.12): A8O29_RS02045 (WP_125354931.1, 176 aa)
  D-gluconate + ATP = 6-phospho-D-gluconate + ADP + H(+)
- GntF, Gluconate kinase (COG1070; EC 2.7.1.12): A8O29_RS01385 (WP_125354346.1, 484 aa), A8O29_RS03680 (WP_125355294.1, 526 aa), A8O29_RS22120 (WP_125353089.1, 488 aa)
  D-gluconate + ATP = 6-phospho-D-gluconate + ADP + H(+)
- Gad, Gluconate dehydratase (COG4948; EC 4.2.1.39): A8O29_RS04960 (WP_125352102.1, 447 aa), A8O29_RS04965 (WP_125352100.1, 446 aa), A8O29_RS07835 (WP_125354279.1, 384 aa), A8O29_RS09665 (WP_125352909.1, 369 aa), A8O29_RS09775 (WP_125352941.1, 370 aa), A8O29_RS12830 (WP_125353915.1, 321 aa), A8O29_RS17630 (WP_174081387.1, 399 aa)
  D-gluconate = 2-dehydro-3-deoxy-D-gluconate + H2O
- CutA, Glyceraldehyde dehydrogenase large chain (COG1529; EC 1.2.99.8): A8O29_RS18210 (WP_125354722.1, 731 aa)
  D-glyceraldehyde + A + H2O = (R)-glycerate + AH2 + H(+)
- CutB, Glyceraldehyde dehydrogenase medium chain (COG1319; EC 1.2.99.8): A8O29_RS18205 (WP_125354723.1, 318 aa)
  D-glyceraldehyde + A + H2O = (R)-glycerate + AH2 + H(+)
- CutC, Glyceraldehyde dehydrogenase small chain (COG2080; EC 1.2.99.8): A8O29_RS18200 (WP_159464141.1, 229 aa)
  D-glyceraldehyde + A + H2O = (R)-glycerate + AH2 + H(+)
- GarK, Glycerate 2-kinase (COG1929; EC 2.7.1.165): A8O29_RS03515 (WP_174081217.1, 381 aa), A8O29_RS04970 (WP_125352098.1, 383 aa), A8O29_RS06395 (WP_125354218.1, 378 aa)
  (R)-glycerate + ATP = (2R)-2-phosphoglycerate + ADP + H(+)
Not found in this genome: Gld (COG2303), GckA (COG2379)
